A KEGG organism pathway
Organism: Riemerella anatipestifer ATCC 11845 = DSM 15868 (Prokaryotes > Bacteria > Bacteroidota > Riemerella)
The steps and any description are KEGG's general ones. This genome's genes are matched to them by orthology.

Genes
* RA0C_1488: UDP-N-acetylmuramyl pentapeptide phosphotransferase/UDP-N-acetylglucosaminegene-phosphate transferase [K02851; EC 2.7.8.33, 2.7.8.35]

The pathway described above: O-Antigen repeat unit biosynthesis - Riemerella anatipestifer ATCC 11845 = DSM 15868
KEGG pathway rai00542
Class: Metabolism > Glycan biosynthesis and metabolism
